Phospholipid metabolism in Methylophaga muralis

Class: Lipid metabolism. Proteins placed by automatic annotation (unreviewed entries).

Member: acyl phosphate:glycerol-3-phosphate acyltransferase (EC 2.3.1.275). Genes: plsY (A9E74_00328, A0A1E3GWM8)
  an acyl phosphate + sn-glycerol 3-phosphate = a 1-acyl-sn-glycero-3-phosphate + phosphate [RHEA:34075]
Member: phosphate acyltransferase (EC 2.3.1.274). Genes: plsX (A9E74_00822, A0A1E3GTT8)
  a fatty acyl-[ACP] + phosphate = an acyl phosphate + holo-[ACP] [RHEA:42292]
